DUMP biosynthesis in Candidatus Ichthyocystis hellenicum

Class: Pyrimidine metabolism. Proteins placed by automatic annotation (unreviewed entries).

Sub-pathway: dUMP from dCTP (dUTP route)
Step 1 of 2: dCTP deaminase (EC 3.5.4.13). Genes: dcd (Ark11_0386, A0A0S4M761)
  dCTP + H2O + H(+) = dUTP + NH4(+) [RHEA:22680]
Step 2 of 2: dUTP diphosphatase (EC 3.6.1.23). Genes: dut (Ark11_1417, A0A0S4M7U6)
  dUTP + H2O = dUMP + diphosphate + H(+) [RHEA:10248]
